# Carbohydrate metabolism > sucrose metabolism > triose-phosphate translocation

Organism: Malus domestica
Source: MapMan bin assignment (PLAZA 5.0)

Carbohydrate metabolism > sucrose metabolism > triose-phosphate translocation > triose phosphate:phosphate translocator (3):
- MD05G1310100
- MD10G1289000
- MD16G1061900

Identifier: 3.1.1
Parent bin: Carbohydrate metabolism > sucrose metabolism
Child terms with annotated genes: Carbohydrate metabolism > sucrose metabolism > triose-phosphate translocation > triose phosphate:phosphate translocator (3)
